L-methionine biosynthesis via salvage pathway in Ancrocorticia populi

Class: Amino-acid biosynthesis. Proteins placed by automatic annotation (unreviewed entries).

Other members. Genes: mtnN (DD236_09190, A0A2V1K7R7)
